Pathway: Ubiquitin mediated proteolysis - Eumetopias jubatus (Steller sea lion)
KEGG pathway eju04120
Organism: Eumetopias jubatus (Steller sea lion) (Eukaryotes > Animals > Mammals > Carnivora)
Derived from the reference map by orthology, which does not show that the pathway is active here.
Class: Genetic Information Processing > Folding, sorting and degradation

Protein ubiquitination plays an important role in eukaryotic cellular processes. It mainly functions as a signal for 26S proteasome dependent protein degradation. The addition of ubiquitin to proteins being degraded is performed by a reaction cascade consisting of three enzymes, named E1 (ubiquitin activating enzyme), E2 (ubiquitin conjugating enzyme), and E3 (ubiquitin ligase). Each E3 has specificity to its substrate, or proteins to be targeted by ubiquitination. Many E3s are discovered in eukaryotes and they are classified into four types: HECT type, U-box type, single RING-finger type, and multi-subunit RING-finger type. Multi-subunit RING-finger E3s are exemplified by cullin-Rbx E3s and APC/C. They consist of a RING-finger-containing subunit (RBX1 or RBX2) that functions to bind E2s, a scaffold-like cullin molecule, adaptor proteins, and a target recognizing subunit that binds substrates.

Genes:
UBE2R2 (114218218): ubiquitin-conjugating enzyme E2 R2 isoform X1 [K02207; EC 2.3.2.23]
CDC34 (114226294): ubiquitin-conjugating enzyme E2 R1 [K02207; EC 2.3.2.23]
UBA52 (114196412): ubiquitin-60S ribosomal protein L40 [K02927]
UBC (114197824): ubiquitin [K02927]
114198356: ubiquitin-60S ribosomal protein L40 [K02927]
114222567: ubiquitin-like [K02927]
114223261: ubiquitin-like [K02927]
RPS27A (114209780): ubiquitin-40S ribosomal protein S27a [K02977]
114224000: ubiquitin-40S ribosomal protein S27a [K02977]
SKP1 (114209510): S-phase kinase-associated protein 1 [K03094]
TRAF6 (114215395): TNF receptor-associated factor 6 [K03175; EC 2.3.2.27]
UBA1 (114216717): ubiquitin-like modifier-activating enzyme 1 [K03178; EC 6.2.1.45]
CUL1 (114211586): cullin-1 isoform X1 [K03347]
ANAPC1 (114223437): anaphase-promoting complex subunit 1 isoform X1 [K03348]
ANAPC2 (114201745): anaphase-promoting complex subunit 2 [K03349]
CDC27 (114196722): cell division cycle protein 27 homolog isoform X1 [K03350]
ANAPC4 (114197029): anaphase-promoting complex subunit 4 [K03351]
ANAPC5 (114219125): anaphase-promoting complex subunit 5 isoform X1 [K03352]
CDC16 (114196603): cell division cycle protein 16 homolog isoform X1 [K03353]
114207308: LOW QUALITY PROTEIN: cell division cycle protein 16 homolog [K03353]
ANAPC7 (114219070): anaphase-promoting complex subunit 7 isoform X1 [K03354]
CDC23 (114209565): cell division cycle protein 23 homolog [K03355]
ANAPC10 (114208275): anaphase-promoting complex subunit 10 isoform X1 [K03357]
ANAPC11 (114216264): anaphase-promoting complex subunit 11 isoform X1 [K03358]
CDC26 (114212921): anaphase-promoting complex subunit CDC26 isoform X1 [K03359]
BTRC (114205332): F-box/WD repeat-containing protein 1A isoform X1 [K03362]
FBXW11 (114208616): F-box/WD repeat-containing protein 11 isoform X1 [K03362]
114221539: LOW QUALITY PROTEIN: F-box/WD repeat-containing protein 11-like [K03362]
CDC20 (114224184): cell division cycle protein 20 homolog [K03363]
FZR1 (114226285): fizzy-related protein homolog isoform X1 [K03364]
RBX1 (114218392): E3 ubiquitin-protein ligase RBX1 isoform X1 [K03868; EC 2.3.2.32]
CUL3 (114210775): cullin-3 [K03869]
CUL2 (114222431): cullin-2 [K03870]
VHL (114207747): von Hippel-Lindau disease tumor suppressor isoform X1 [K03871]
114214207: elongin-C-like [K03872]
ELOC (114215781): elongin-C [K03872]
ELOB (114215667): elongin-B [K03873]
SKP2 (114204772): S-phase kinase-associated protein 2 isoform X1 [K03875]
MAP3K1 (114221009): mitogen-activated protein kinase kinase kinase 1 [K04416; EC 2.7.11.25]
SIAH1 (114199366): E3 ubiquitin-protein ligase SIAH1 isoform X1 [K04506; EC 2.3.2.27]
114218119: E3 ubiquitin-protein ligase SIAH1-like [K04506; EC 2.3.2.27]
UBE2L3 (114201959): ubiquitin-conjugating enzyme E2 L3 [K04552; EC 2.3.2.23]
114208248: ubiquitin-conjugating enzyme E2 L3-like isoform X1 [K04552; EC 2.3.2.23]
UBE2L6 (114215259): ubiquitin/ISG15-conjugating enzyme E2 L6 isoform X1 [K04553; EC 2.3.2.23]
UBE2J2 (114213276): ubiquitin-conjugating enzyme E2 J2 [K04554; EC 2.3.2.23]
UBE2G2 (114226437): ubiquitin-conjugating enzyme E2 G2 isoform X1 [K04555; EC 2.3.2.23]
PRKN (114209290): E3 ubiquitin-protein ligase parkin [K04556; EC 2.3.2.31]
UBE2K (114197143): ubiquitin-conjugating enzyme E2 K isoform X1 [K04649; EC 2.3.2.23]
SMURF2 (114196727): E3 ubiquitin-protein ligase SMURF2 [K04678; EC 2.3.2.26]
SMURF1 (114197422): E3 ubiquitin-protein ligase SMURF1 isoform X1 [K04678; EC 2.3.2.26]
SOCS1 (114219880): suppressor of cytokine signaling 1 [K04694]
SOCS3 (114216216): suppressor of cytokine signaling 3 [K04696]
PIAS1 (114206438): E3 SUMO-protein ligase PIAS1 isoform X1 [K04706; EC 2.3.2.-]
CBL (114211393): E3 ubiquitin-protein ligase CBL isoform X1 [K04707; EC 2.3.2.27]
XIAP (114223713): E3 ubiquitin-protein ligase XIAP [K04725; EC 2.3.2.27]
WWP2 (114199926): NEDD4-like E3 ubiquitin-protein ligase WWP2 [K05630; EC 2.3.2.26]
ITCH (114220667): E3 ubiquitin-protein ligase Itchy homolog isoform X1 [K05632; EC 2.3.2.26]
WWP1 (114216475): NEDD4-like E3 ubiquitin-protein ligase WWP1 isoform X1 [K05633; EC 2.3.2.26]
MDM2 (114214910): E3 ubiquitin-protein ligase Mdm2 isoform X1 [K06643; EC 2.3.2.27]
114199263: ubiquitin-conjugating enzyme E2 C-like isoform X1 [K06688; EC 2.3.2.23]
114203248: ubiquitin-conjugating enzyme E2 C-like [K06688; EC 2.3.2.23]
114204607: ubiquitin-conjugating enzyme E2 C-like isoform X1 [K06688; EC 2.3.2.23]
114208734: ubiquitin-conjugating enzyme E2 C-like isoform X1 [K06688; EC 2.3.2.23]
114213810: ubiquitin-conjugating enzyme E2 C-like isoform X1 [K06688; EC 2.3.2.23]
114221379: ubiquitin-conjugating enzyme E2 C [K06688; EC 2.3.2.23]
UBE2C (114223192): ubiquitin-conjugating enzyme E2 C isoform X1 [K06688; EC 2.3.2.23]
114225839: ubiquitin-conjugating enzyme E2 C [K06688; EC 2.3.2.23]
UBE2D3 (114199334): ubiquitin-conjugating enzyme E2 D3 [K06689; EC 2.3.2.23]
UBE2D2 (114209488): ubiquitin-conjugating enzyme E2 D2 [K06689; EC 2.3.2.23]
UBE2D1 (114224774): ubiquitin-conjugating enzyme E2 D1 isoform X1 [K06689; EC 2.3.2.23]
RHOBTB2 (114217433): rho-related BTB domain-containing protein 2 [K07868]
RHOBTB1 (114224763): rho-related BTB domain-containing protein 1 isoform X1 [K07868]
MID1 (114218093): E3 ubiquitin-protein ligase Midline-1 isoform X1 [K08285; EC 2.3.2.27]
UBB (114221021): polyubiquitin-B [K08770]
STUB1 (114215545): E3 ubiquitin-protein ligase CHIP [K09561; EC 2.3.2.27]
PML (114206500): protein PML isoform X1 [K10054; EC 2.3.2.-]
FBXO2 (114213383): F-box only protein 2 [K10099]
DDB2 (114215282): DNA damage-binding protein 2 [K10140]
COP1 (114223954): E3 ubiquitin-protein ligase COP1 [K10143; EC 2.3.2.27]
RCHY1 (114206775): RING finger and CHY zinc finger domain-containing protein 1 isoform X1 [K10144; EC 2.3.2.27]
FBXW7 (114202916): F-box/WD repeat-containing protein 7 [K10260]
114202918: F-box/WD repeat-containing protein 7 [K10260]
FBXW8 (114219077): F-box/WD repeat-containing protein 8 [K10264]
FBXO4 (114204815): F-box only protein 4 [K10291]
KLHL13 (114196997): kelch-like protein 13 isoform X1 [K10447]
KLHL9 (114212439): kelch-like protein 9 [K10447]
KEAP1 (114197721): kelch-like ECH-associated protein 1 [K10456]
ERCC8 (114224670): DNA excision repair protein ERCC-8 [K10570]
DET1 (114223285): DET1 homolog isoform X1 [K10571]
UBE2A (114196975): ubiquitin-conjugating enzyme E2 A [K10573; EC 2.3.2.23]
UBE2B (114209482): ubiquitin-conjugating enzyme E2 B [K10574; EC 2.3.2.23]
UBE2G1 (114225333): ubiquitin-conjugating enzyme E2 G1 [K10575; EC 2.3.2.23]
UBE2H (114211786): ubiquitin-conjugating enzyme E2 H isoform X1 [K10576; EC 2.3.2.23]
UBE2I (114215567): SUMO-conjugating enzyme UBC9 [K10577]
UBE2J1 (114213039): ubiquitin-conjugating enzyme E2 J1 [K10578; EC 2.3.2.23]
UBE2M (114200959): NEDD8-conjugating enzyme Ubc12 [K10579; EC 2.3.2.34]
114204545: ubiquitin-conjugating enzyme E2 N-like [K10580; EC 2.3.2.23]
114206778: ubiquitin-conjugating enzyme E2 N-like [K10580; EC 2.3.2.23]
114207353: ubiquitin-conjugating enzyme E2 N-like [K10580; EC 2.3.2.23]
114208002: ubiquitin-conjugating enzyme E2 N-like [K10580; EC 2.3.2.23]
114209886: ubiquitin-conjugating enzyme E2 N-like [K10580; EC 2.3.2.23]
114209976: ubiquitin-conjugating enzyme E2 N-like [K10580; EC 2.3.2.23]
UBE2N (114211047): ubiquitin-conjugating enzyme E2 N [K10580; EC 2.3.2.23]
114212294: ubiquitin-conjugating enzyme E2 N-like [K10580; EC 2.3.2.23]
114212692: ubiquitin-conjugating enzyme E2 N-like [K10580; EC 2.3.2.23]
114213993: ubiquitin-conjugating enzyme E2 N-like [K10580; EC 2.3.2.23]
114217034: ubiquitin-conjugating enzyme E2 N-like [K10580; EC 2.3.2.23]
114218851: ubiquitin-conjugating enzyme E2 N-like [K10580; EC 2.3.2.23]
114222608: ubiquitin-conjugating enzyme E2 N-like [K10580; EC 2.3.2.23]
114224529: ubiquitin-conjugating enzyme E2 N-like [K10580; EC 2.3.2.23]
114224911: ubiquitin-conjugating enzyme E2 N-like [K10580; EC 2.3.2.23]
114225248: ubiquitin-conjugating enzyme E2 N-like [K10580; EC 2.3.2.23]
114226505: ubiquitin-conjugating enzyme E2 N [K10580; EC 2.3.2.23]
UBE2O (114216146): (E3-independent) E2 ubiquitin-conjugating enzyme isoform X1 [K10581; EC 2.3.2.24]
UBE2Q1 (114198632): ubiquitin-conjugating enzyme E2 Q1 [K10582; EC 2.3.2.23]
UBE2Q2 (114200520): ubiquitin-conjugating enzyme E2 Q2 isoform X1 [K10582; EC 2.3.2.23]
UBE2S (114202091): ubiquitin-conjugating enzyme E2 S [K10583; EC 2.3.2.23]
114202716: ubiquitin-conjugating enzyme E2 U-like [K10584; EC 2.3.2.23]
UBE2U (114202718): ubiquitin-conjugating enzyme E2 U-like [K10584; EC 2.3.2.23]
UBE2Z (114201145): ubiquitin-conjugating enzyme E2 Z [K10585; EC 2.3.2.23]
BIRC6 (114219707): baculoviral IAP repeat-containing protein 6 isoform X1 [K10586; EC 2.3.2.23]
UBE3A (114196516): ubiquitin-protein ligase E3A isoform X1 [K10587; EC 2.3.2.26]
UBE3B (114219075): ubiquitin-protein ligase E3B [K10588; EC 2.3.2.26]
UBE3C (114200348): ubiquitin-protein ligase E3C [K10589; EC 2.3.2.26]
TRIP12 (114210840): E3 ubiquitin-protein ligase TRIP12 isoform X1 [K10590; EC 2.3.2.26]
NEDD4 (114206566): E3 ubiquitin-protein ligase NEDD4 isoform X1 [K10591; EC 2.3.2.26]
HUWE1 (114200653): E3 ubiquitin-protein ligase HUWE1 isoform X1 [K10592; EC 2.3.2.26]
UBR5 (114214799): E3 ubiquitin-protein ligase UBR5 isoform X1 [K10593; EC 2.3.2.26]
HERC1 (114206453): probable E3 ubiquitin-protein ligase HERC1 isoform X1 [K10594; EC 2.3.2.26]
HERC2 (114196509): E3 ubiquitin-protein ligase HERC2 isoform X1 [K10595; EC 2.3.2.26]
UBE4A (114211287): ubiquitin conjugation factor E4 A [K10596; EC 2.3.2.27]
UBE4B (114213129): ubiquitin conjugation factor E4 B [K10597; EC 2.3.2.27]
114203115: RING-type E3 ubiquitin-protein ligase PPIL2-like [K10598; EC 5.2.1.8]
PPIL2 (114203117): RING-type E3 ubiquitin-protein ligase PPIL2-like [K10598; EC 5.2.1.8]
PRPF19 (114220434): pre-mRNA-processing factor 19 [K10599; EC 2.3.2.27]
UBOX5 (114220679): RING finger protein 37 isoform X1 [K10600; EC 2.3.2.27]
SYVN1 (114220191): LOW QUALITY PROTEIN: E3 ubiquitin-protein ligase synoviolin [K10601; EC 2.3.2.27]
NHLRC1 (114212636): E3 ubiquitin-protein ligase NHLRC1 [K10602; EC 2.3.2.27]
114204111: autoimmune regulator-like [K10603]
AIRE (114204113): autoimmune regulator-like [K10603]
MGRN1 (114219906): E3 ubiquitin-protein ligase MGRN1 isoform X1 [K10604; EC 2.3.2.27]
BRCA1 (114201332): breast cancer type 1 susceptibility protein isoform X1 [K10605; EC 2.3.2.27]
FANCL (114198530): E3 ubiquitin-protein ligase FANCL isoform X1 [K10606; EC 2.3.2.27]
TRIM32 (114212879): E3 ubiquitin-protein ligase TRIM32 [K10607; EC 2.3.2.27]
TRIM37 (114213832): E3 ubiquitin-protein ligase TRIM37 isoform X1 [K10608; EC 2.3.2.27]
CUL4A (114196597): cullin-4A [K10609]
CUL4B (114196972): cullin-4B isoform X1 [K10609]
114204635: LOW QUALITY PROTEIN: DNA damage-binding protein 1-like [K10610]
DDB1 (114220318): DNA damage-binding protein 1 [K10610]
RNF7 (114205690): LOW QUALITY PROTEIN: RING-box protein 2 [K10611]
CUL5 (114211297): LOW QUALITY PROTEIN: cullin-5 [K10612]
CUL7 (114204510): cullin-7 isoform X1 [K10613]
HERC3 (114220124): probable E3 ubiquitin-protein ligase HERC3 isoform X1 [K10614; EC 2.3.2.26]
HERC4 (114214083): probable E3 ubiquitin-protein ligase HERC4 isoform X1 [K10615; EC 2.3.2.26]
SAE1 (114197138): SUMO-activating enzyme subunit 1 [K10684; EC 6.2.1.45]
UBA2 (114224358): SUMO-activating enzyme subunit 2 [K10685; EC 6.2.1.45]
UBA3 (114214597): NEDD8-activating enzyme E1 catalytic subunit isoform X1 [K10686; EC 6.2.1.64]
UBE2F (114210789): NEDD8-conjugating enzyme UBE2F [K10687; EC 2.3.2.34]
UBE2W (114214179): ubiquitin-conjugating enzyme E2 W [K10688; EC 2.3.2.23, 2.3.2.25]
UBA7 (114225002): ubiquitin-like modifier-activating enzyme 7 isoform X1 [K10698; EC 6.2.1.45]
UBA6 (114206817): ubiquitin-like modifier-activating enzyme 6 [K10699; EC 6.2.1.45]
ANAPC13 (114205621): anaphase-promoting complex subunit 13 [K12456]
NEDD4L (114208818): E3 ubiquitin-protein ligase NEDD4-like isoform X1 [K13305; EC 2.3.2.26]
BIRC3 (114211382): baculoviral IAP repeat-containing protein 2 isoform X1 [K16060]
BIRC7 (114199278): baculoviral IAP repeat-containing protein 7 [K16061]
PIAS2 (114204965): E3 SUMO-protein ligase PIAS2 isoform X1 [K16063; EC 2.3.2.-]
PIAS3 (114197235): E3 SUMO-protein ligase PIAS3 isoform X1 [K16064; EC 2.3.2.-]
PIAS4 (114226303): E3 SUMO-protein ligase PIAS4 [K16065; EC 2.3.2.27]
UBE2E1 (114205632): ubiquitin-conjugating enzyme E2 E1 isoform X1 [K20217; EC 2.3.2.23]
UBE2E2 (114205706): ubiquitin-conjugating enzyme E2 E2 [K20217; EC 2.3.2.23]
114210209: ubiquitin-conjugating enzyme E2 E1-like [K20217; EC 2.3.2.23]
UBE2E3 (114225683): ubiquitin-conjugating enzyme E2 E3 [K20217; EC 2.3.2.23]
CBLB (114221055): E3 ubiquitin-protein ligase CBL-B isoform X1 [K22517; EC 2.3.2.27]
CBLC (114197021): E3 ubiquitin-protein ligase CBL-C isoform X1 [K22518; EC 2.3.2.27]
ANAPC15 (114218644): anaphase-promoting complex subunit 15 isoform X1 [K25228]
ANAPC16 (114214139): anaphase-promoting complex subunit 16 isoform X1 [K25229]
